Salinicola sp. JS01

Carbohydrate-active enzymes of this genome, by CAZy family (locus or protein name [GenBank protein]).
Taxonomy ID: 3050071
Lineage: cellular organisms; Bacteria; Pseudomonadati; Pseudomonadota; Gammaproteobacteria; Oceanospirillales; Halomonadaceae; Salinicola; unclassified Salinicola
Glycoside Hydrolases (GH) in 31 proteins; GlycosylTransferases (GT) in 33 proteins; Carbohydrate Esterases (CE) in 4 proteins; Carbohydrate-Binding Modules (CBM) in 8 proteins

GH3 (1): QO259_09380 (NagZ) [WIX34825.1]
GH13 (5): QO259_03330 (TreY) [WIX33703.1]; QO259_02820 [WIX33602.1]; QO259_15800 [WIX32258.1]; QO259_03945 [WIX33824.1]; QO259_03315 (fragment) [WIX33700.1]
GH23 (6): QO259_10960 [WIX31353.1]; QO259_01765 (MltF) [WIX33411.1]; QO259_07760 (fragment) [WIX35014.1]; QO259_10000 (fragment) [WIX34944.1]; QO259_10340 [WIX31233.1]; QO259_09995 (fragment) [WIX34943.1]
GH23+CBM50 (1): QO259_08805 [WIX34724.1]
GH24 (1): QO259_01350 [WIX33333.1]
GH37 (1): QO259_03350 (TreF) [WIX33707.1]
GH73 (1): QO259_08930 (FlgJ) [WIX34745.1]
GH77 (1): QO259_03325 (MalQ) [WIX33702.1]
GH102 (1): QO259_18580 [WIX32784.1]
GH103 (2): QO259_02705 [WIX33580.1]; QO259_07260 (MltB) [WIX34439.1]
GH108 (1): QO259_05580 [WIX34133.1]
GH186 (2): QO259_11515 [WIX31449.1]; QO259_16050 [WIX32301.1]
GHnc (5): QO259_00840 [WIX33237.1]; QO259_17195 [WIX32524.1]; QO259_10945 [WIX31350.1]; QO259_07530 (MltG) [WIX34490.1]; QO259_07265 [WIX34440.1]
GT2 (8): QO259_17650 [WIX35067.1]; QO259_03145 [WIX33666.1]; QO259_03850 [WIX33806.1]; QO259_11900 [WIX31521.1]; QO259_11510 (MdoH) [WIX31448.1]; QO259_03775 [WIX33791.1]; QO259_19090 [WIX32882.1]; QO259_10575 [WIX31280.1]
GT4 (9): QO259_19110 [WIX32886.1]; QO259_06990 [WIX34387.1]; QO259_19085 [WIX32881.1]; QO259_07985 [WIX34576.1]; QO259_11580 [WIX31462.1]; QO259_19060 [WIX32876.1]; QO259_08160 [WIX34610.1]; QO259_05215 [WIX34072.1]; QO259_19105 [WIX32885.1]
GT5 (1): QO259_03310 (GlgA) [WIX33699.1]
GT9 (3): QO259_09825 [WIX34910.1]; QO259_19120 [WIX32888.1]; QO259_19055 (WaaF) [WIX32875.1]
GT19 (1): QO259_14420 (LpxB) [WIX31992.1]
GT20 (1): QO259_18900 (GgpS) (fragment) [WIX32844.1]
GT28 (1): QO259_06270 (MurG) [WIX34262.1]
GT30 (1): QO259_19130 (WaaA) [WIX32890.1]
GT35 (1): QO259_09805 (GlgP) [WIX34906.1]
GT41 (1): QO259_08995 [WIX34758.1]
GT51 (2): QO259_04190 (MtgA) [WIX33872.1]; QO259_14185 [WIX31947.1]
GT81 (1): QO259_03925 [WIX33820.1]
GT119 (1): QO259_06265 (FtsW) [WIX34261.1]
GTnc (2): QO259_07990 (fragment) [WIX34577.1]; QO259_09735 (PseG) [WIX34892.1]
CE4 (1): QO259_19325 (PuuE) [WIX32927.1]
CE9 (2): QO259_11560 (fragment) [WIX31458.1]; QO259_11555 (fragment) [WIX31457.1]
CE11 (1): QO259_06295 (LpxC) [WIX34266.1]
CBM48+GH13 (3): QO259_03340 (GlgX) [WIX33705.1]; QO259_03345 (GlgB) [WIX33706.1]; QO259_03320 (TreZ) [WIX33701.1]
CBM50 (3): QO259_11800 [WIX31502.1]; QO259_12550 [WIX31645.1]; QO259_03670 [WIX33770.1]
CBM50+CBM50 (1): QO259_08165 [WIX34611.1]